UDP-alpha-D-glucuronate biosynthesis in Rhodocytophaga rosea

Class: Nucleotide-sugar biosynthesis. Proteins placed by automatic annotation (unreviewed entries).

Sub-pathway: UDP-alpha-D-glucuronate from UDP-alpha-D-glucose
Step 1 of 1: UDP-glucose 6-dehydrogenase (EC 1.1.1.22). Genes: GXP67_17605 (A0A6C0GJX1)
  UDP-alpha-D-glucose + 2 NAD(+) + H2O = UDP-alpha-D-glucuronate + 2 NADH + 3 H(+) [RHEA:23596]
